MapMan bin: Protein modification > targeting peptide maturation > mitochondrion > mitochondrial intermediate peptidase (OCT1/MIP)
Species: Brassica oleracea
Database: MapMan bin assignment (PLAZA 5.0)
Identifier: 18.11.2.4
Parent bin: Protein modification > targeting peptide maturation > mitochondrion

Genes assigned to this bin (1):
- BolC3t14288H
